MapMan bin: Amino acid metabolism > biosynthesis > aspartate family > aspartate-derived amino acids > isoleucine
Species: Setaria viridis
Database: MapMan bin assignment (PLAZA 5.0)
Identifier: 4.1.2.2.8
Parent bin: Amino acid metabolism > biosynthesis > aspartate family > aspartate-derived amino acids
Child terms with annotated genes: Amino acid metabolism > biosynthesis > aspartate family > aspartate-derived amino acids > isoleucine > threonine reactive imine intermediate deaminase (RidA) (1); Amino acid metabolism > biosynthesis > aspartate family > aspartate-derived amino acids > isoleucine > methionine gamma-lyase (1); Amino acid metabolism > biosynthesis > aspartate family > aspartate-derived amino acids > isoleucine > acetolactate synthase complex (3); Amino acid metabolism > biosynthesis > aspartate family > aspartate-derived amino acids > isoleucine > ketol-acid reductoisomerase (2); Amino acid metabolism > biosynthesis > aspartate family > aspartate-derived amino acids > isoleucine > dihydroxy-acid dehydratase (1); Amino acid metabolism > biosynthesis > aspartate family > aspartate-derived amino acids > isoleucine > valine/leucine/isoleucine aminotransferase (3)

Amino acid metabolism > biosynthesis > aspartate family > aspartate-derived amino acids > isoleucine > threonine reactive imine intermediate deaminase (RidA) (1):
- LOC117843877 (reactive Intermediate Deaminase A, chloroplastic)

Amino acid metabolism > biosynthesis > aspartate family > aspartate-derived amino acids > isoleucine > methionine gamma-lyase (1):
LOC117838653

Amino acid metabolism > biosynthesis > aspartate family > aspartate-derived amino acids > isoleucine > acetolactate synthase complex (3):
LOC117833495, LOC117852066, LOC117861103

Amino acid metabolism > biosynthesis > aspartate family > aspartate-derived amino acids > isoleucine > ketol-acid reductoisomerase (2):
- LOC117850115 (ketol-acid reductoisomerase, chloroplastic)
- LOC117856695 (ketol-acid reductoisomerase, chloroplastic)

Amino acid metabolism > biosynthesis > aspartate family > aspartate-derived amino acids > isoleucine > dihydroxy-acid dehydratase (1):
- LOC117860550 (dihydroxy-acid dehydratase, chloroplastic)

Amino acid metabolism > biosynthesis > aspartate family > aspartate-derived amino acids > isoleucine > valine/leucine/isoleucine aminotransferase (3):
- LOC117837337 (branched-chain amino acid aminotransferase 2, chloroplastic)
- LOC117836492 (branched-chain-amino-acid aminotransferase 2, chloroplastic)
- LOC117864804 (branched-chain-amino-acid aminotransferase 5, chloroplastic)
